Amino sugar and nucleotide sugar metabolism in unclassified Lachnospiraceae (metagenomic species pangenome msp_1118)
Subsystem of Gut microbiome atlas model msp_1118, a genome-scale metabolic model of unclassified Lachnospiraceae (metagenomic species pangenome msp_1118). It holds 14 reactions.
The model file names no subsystems; reactions are grouped by the subsystem or pathway that their identifiers have in BiGG, VMH, KEGG or MetaCyc, so a group may be only a fragment of its pathway.

- H2O + Chitobiose → 2 N-Acetyl-D-glucosamine in the cytosol. Hexosaminidase (EC 3.2.1.52), no gene assigned.
- H+ + N-Acetyl-D-glucosamine + Protein N-pros-phosphohistidine → N-Acetyl-D-glucosamine 6-phosphate + Protein histidine in the cytosol. Protein-N(pai)-phosphohistidine:sugar N(pai)-phosphotransferase (EC 2.7.1.69), no gene assigned.
- H2O + N-Acetyl-D-glucosamine 6-phosphate → Acetate + D-Glucosamine phosphate in the cytosol. N-Acetyl-D-glucosamine-6-phosphate amidohydrolase (EC 3.5.1.25), no gene assigned.
- H2O + D-Glucosamine phosphate ⇌ NH3 + D-fructose-6-phosphate in the cytosol. D-Glucosamine-6-phosphate ketol-isomerase(deaminating) (EC 3.5.99.6), no gene assigned.
- D-Glucosamine1-phosphate ⇌ D-Glucosamine phosphate in the cytosol. D-Glucosamine 1-phosphate 1,6-phosphomutase (EC 5.4.2.10, 5.4.2.2), no gene assigned.
- Acetyl-CoA + D-Glucosamine1-phosphate → CoA + H+ + N-Acetyl-D-glucosamine1-phosphate in the cytosol. Acetyl-CoA:D-glucosamine-1-phosphate N-acetyltransferase (EC 2.3.1.157, 2.3.1.4), no gene assigned.
- UTP + N-Acetyl-D-glucosamine1-phosphate ⇌ PPi + UDP-N-acetylglucosamine in the cytosol. UTP:N-acetyl-alpha-D-glucosamine-1-phosphate uridylyltransferase (EC 2.7.7.23), no gene assigned.
- UDP-N-acetylglucosamine ⇌ UDP-N-acetyl-D-mannosamine in the cytosol. UDP-N-acetyl-D-glucosamine 2-epimerase (EC 5.1.3.14), no gene assigned.
- H2O + UDP-N-acetyl-D-mannosamine → UDP + N-Acetyl-D-mannosamine in the cytosol. rxn01953 (EC 3.1.4.-, 5.1.3.14), no gene assigned.
- H2O + 2 NAD + UDP-N-acetylglucosamine → 2 NADH + 3 H+ + UDP-N-acetyl-D-glucosaminouronate in the cytosol. UDP-N-acetyl-D-glucosamine:NAD+ 6-oxidoreductase (EC 1.1.1.136), no gene assigned.
- UDP-N-acetylglucosamine + Phosphoenolpyruvate ⇌ Phosphate + H+ + UDP-N-acetylglucosamine enolpyruvate in the cytosol. Phosphoenolpyruvate:UDP-N-acetyl-D-glucosamine (EC 2.5.1.7), no gene assigned.
- NADH + H+ + UDP-N-acetylglucosamine enolpyruvate → NAD + UDP-MurNAc in the cytosol. UDP-N-acetylmuramate:NADP+ oxidoreductase (EC 1.1.1.158), no gene assigned.
- NADPH + H+ + UDP-N-acetylglucosamine enolpyruvate → NADP + UDP-MurNAc in the cytosol. UDP-N-acetylmuramate:NADP+ oxidoreductase (EC 1.1.1.158), no gene assigned.
- Undecaprenylphosphate + UDP-L-Ara4FN ⇌ UDP + Undecaprenyl phosphate alpha-L-Ara4FN in the cytosol. rxn07476 (EC 2.7.8.-), no gene assigned.